Gallimonas_merdigallinarum_corn_gapFilled_adapted (ParkinsonLab/Chicken_microbiome): L-arginine biosynthesis II (acetyl cycle)
Organism: Candidatus Gallimonas merdigallinarum
8 reactions and 4 genes.

1. L-Glutamine amidohydrolase (rxn00189_c0), EC 6.3.5.5, 2.7.2.9
   H2O + L-Glutamine => NH3 + L-Glutamate  (cytosol)

2. Acetyl-CoA:L-glutamate N-acetyltransferase (rxn00192_c0), EC 2.3.1.1
   Acetyl-CoA + L-Glutamate => H+ + CoA + N-Acetyl-L-glutamate  (cytosol)
   Genes: k141_307_2185_1016

3. ATP:N-acetyl-L-glutamate 5-phosphotransferase (rxn01917_c0), EC 2.7.2.8
   ATP + N-Acetyl-L-glutamate <=> ADP + n-acetylglutamyl-phosphate  (cytosol)
   Genes: k141_307_992_162

4. N-acetyl-L-glutamate-5-semialdehyde:NADP+ 5-oxidoreductase (phosphrylating) (rxn02465_c0), EC 1.2.1.38
   Phosphate + NADP + 2-Acetamido-5-oxopentanoate <=> H+ + NADPH + n-acetylglutamyl-phosphate  (cytosol)
   Genes: k141_307_3160_2246

5. N2-Acetyl-L-ornithine:L-glutamate N-acetyltransferase (rxn01636_c0), EC 2.3.1.35
   L-Glutamate + N-Acetylornithine => N-Acetyl-L-glutamate + Ornithine  (cytosol)
   Genes: k141_307_2185_1016

6. hydrogen-carbonate:L-glutamine amido-ligase (ADP-forming, carbamate-phosphorylating) (rxn00414_c0), EC 6.3.5.5, 2.7.2.9
   H2O + 2 ATP + L-Glutamine + H2CO3 => 2 H+ + 2 ADP + Phosphate + L-Glutamate + Carbamoylphosphate  (cytosol)

7. 2-(Nomega-L-arginino)succinate arginine-lyase (fumarate-forming) (rxn00802_c0), EC 4.3.2.1
   L-Argininosuccinate <=> Fumarate + L-Arginine  (cytosol)
   Genes: k141_507_2369_1254

8. rxn07456 (rxn07456_c0), EC 6.3.5.5, 2.7.2.9
   2 ATP + NH3 + H2CO3 => 2 H+ + 2 ADP + Phosphate + Carbamoylphosphate  (cytosol)

Genes: k141_307_2185_1016, k141_507_2369_1254, k141_307_992_162, k141_307_3160_2246